L-phenylalanine biosynthesis in Actinomadura craniellae

Class: Amino-acid biosynthesis. Proteins placed by automatic annotation (unreviewed entries).

Sub-pathway: phenylpyruvate from prephenate
Step 1 of 1: prephenate dehydratase (EC 4.2.1.51). Genes: DPM19_12685 (A0A365H6K3)
  prephenate + H(+) = 3-phenylpyruvate + CO2 + H2O [RHEA:21648]
